Secondary bile acid biosynthesis - Desulfosarcina widdelii
KEGG pathway dwd00121
Organism: Desulfosarcina widdelii (Prokaryotes > Bacteria > Thermodesulfobacteriota > Desulfosarcina)
Genes are placed on KEGG's reference pathway by orthology. The organism may not use every step.
Class: Metabolism > Lipid metabolism

Genes
DSCW_29670: choloylglycine hydrolase [K01442; EC 3.5.1.24]
